Ppolonicum (Penicillium-GEMs): homolactic fermentation
Organism: Penicillium polonicum
10 reactions and 10 genes.
The model file names no subsystems; reactions are grouped by the subsystem or pathway that their identifiers have in BiGG, VMH, KEGG or MetaCyc, so a group may be only a fragment of its pathway.

- ATP + pyruvate ⇌ ADP + phosphoenolpyruvate + H+ in the CCO-CYTOSOL. no name ENZRXN66-2024, encoded by PENSP4T00000007942.
- 2-phospho-D-glycerate ⇌ H2O + phosphoenolpyruvate in the CCO-CYTOSOL. no name ENZRXN-13911, encoded by PENSP4T00000002408.
- D-glucopyranose 6-phosphate ⇌ beta-D-fructofuranose 6-phosphate in the CCO-CYTOSOL. D-glucose-6-phosphate aldose-ketose-isomerase, encoded by PENSP4T00000010672.
- beta-D-fructofuranose 6-phosphate + ATP → ADP + fructose 1,6-bisphosphate + H+ in the CCO-CYTOSOL. no name ENZRXN-13679, encoded by PENSP4T00000009599.
- fructose 1,6-bisphosphate ⇌ D-glyceraldehyde 3-phosphate + glycerone phosphate in the CCO-CYTOSOL. no name ENZRXN-13905, encoded by PENSP4T00000010285.
- D-glyceraldehyde 3-phosphate ⇌ glycerone phosphate in the CCO-CYTOSOL. no name ENZRXN-13908, encoded by PENSP4T00000002176.
- phosphate + NAD+ + D-glyceraldehyde 3-phosphate ⇌ NADH + 1,3-bisphospho-D-glycerate + H+ in the CCO-CYTOSOL. no name ENZRXN66-2375, encoded by PENSP4T00000007194.
- 3-phospho-D-glycerate + ATP ⇌ 1,3-bisphospho-D-glycerate + ADP in the CCO-CYTOSOL. no name PHOSGLYCPHOS-ENZRXN, encoded by PENSP4T00000004282.
- NADH + pyruvate + H+ → (S)-lactate + NAD+ in the CCO-CYTOSOL. no name ENZRXN-13949, encoded by PENSP4T00000009694.
- 2-phospho-D-glycerate ⇌ 3-phospho-D-glycerate in the CCO-CYTOSOL. no name ENZRXN-5065, encoded by PENSP4T00000009587.